Pathway: Peptidoglycan biosynthesis - Candidatus Competibacteraceae bacterium Lyne_18-Q3-R50-59_BATAC.383_cln
KEGG pathway cbly00550
Organism: Candidatus Competibacteraceae bacterium Lyne_18-Q3-R50-59_BATAC.383_cln (Prokaryotes > Bacteria > other Gammaproteobacteria > unclassified Gammaproteobacteria)
The steps and any description are KEGG's general ones. This genome's genes are matched to them by orthology.
Only part of this genome's gene assignments is listed here.
Class: Metabolism > Glycan biosynthesis and metabolism

[Reactions]
* UDP-N-acetyl-alpha-D-glucosamine => UDP-N-acetyl-3-(1-carboxyvinyl)-D-glucosamine. Phosphoenolpyruvate + UDP-N-acetyl-alpha-D-glucosamine <=> UDP-N-acetyl-3-(1-carboxyvinyl)-D-glucosamine + Orthophosphate (R00660, EC 2.5.1.7). Catalysed by UDP-N-acetylglucosamine 1-carboxyvinyltransferase: murA (IPM89_00755).
* UDP-N-acetyl-3-(1-carboxyvinyl)-D-glucosamine => UDP-N-acetylmuramate. UDP-N-acetylmuramate + NAD+ <=> UDP-N-acetyl-3-(1-carboxyvinyl)-D-glucosamine + NADH + H+ (R03191, EC 1.3.1.98). Catalysed by UDP-N-acetylmuramate dehydrogenase: murB (IPM89_00240).
* UDP-N-acetylmuramate => UDP-N-acetylmuramoyl-L-alanine. ATP + UDP-N-acetylmuramate + L-Alanine <=> ADP + Orthophosphate + UDP-N-acetylmuramoyl-L-alanine (R03193, EC 6.3.2.8). Catalysed by UDP-N-acetylmuramate--alanine ligase: murC (IPM89_09945).
* UDP-N-acetylmuramoyl-L-alanine => UDP-N-acetylmuramoyl-L-alanyl-D-glutamate. ATP + UDP-N-acetylmuramoyl-L-alanine + D-Glutamate <=> ADP + Orthophosphate + UDP-N-acetylmuramoyl-L-alanyl-D-glutamate (R02783, EC 6.3.2.9). Catalysed by UDP-N-acetylmuramoylalanine--D-glutamate ligase: IPM89_09930.
* MurAc(oyl-L-Ala-D-gamma-Glu-L-Lys-D-Ala-D-Ala)-diphospho-undecaprenol => Undecaprenyl-diphospho-N-acetylmuramoyl-(N-acetylglucosamine)-L-alanyl-gamma-D-glutamyl-L-lysyl-D-alanyl-D-alanine. MurAc(oyl-L-Ala-D-gamma-Glu-L-Lys-D-Ala-D-Ala)-diphospho-undecaprenol + UDP-N-acetyl-alpha-D-glucosamine <=> Undecaprenyl-diphospho-N-acetylmuramoyl-(N-acetylglucosamine)-L-alanyl-gamma-D-glutamyl-L-lysyl-D-alanyl-D-alanine + UDP (R05662, EC 2.4.1.227). Catalysed by UDP-N-acetylglucosamine--N-acetylmuramyl-(pentapeptide) pyrophosphoryl-undecaprenol N-acetylglucosamine transferase: murG (IPM89_09940).
* UDP-N-acetylmuramoyl-L-alanyl-D-glutamate => UDP-N-acetylmuramoyl-L-alanyl-gamma-D-glutamyl-meso-2,6-diaminopimelate. ATP + UDP-N-acetylmuramoyl-L-alanyl-D-glutamate + meso-2,6-Diaminoheptanedioate <=> ADP + Orthophosphate + UDP-N-acetylmuramoyl-L-alanyl-gamma-D-glutamyl-meso-2,6-diaminopimelate (R02788, EC 6.3.2.13). Catalysed by UDP-N-acetylmuramoyl-L-alanyl-D-glutamate--2,6-diaminopimelate ligase: IPM89_09915.
* Undecaprenyl-diphospho-N-acetylmuramoyl-L-alanyl-D-glutamyl-meso-2,6-diaminopimeloyl-D-alanyl-D-alanine => Undecaprenyl-diphospho-N-acetylmuramoyl-(N-acetylglucosamine)-L-alanyl-D-glutamyl-meso-2,6-diaminopimeloyl-D-alanyl-D-alanine. Undecaprenyl-diphospho-N-acetylmuramoyl-L-alanyl-D-glutamyl-meso-2,6-diaminopimeloyl-D-alanyl-D-alanine + UDP-N-acetyl-alpha-D-glucosamine <=> Undecaprenyl-diphospho-N-acetylmuramoyl-(N-acetylglucosamine)-L-alanyl-D-glutamyl-meso-2,6-diaminopimeloyl-D-alanyl-D-alanine + UDP (R05032, EC 2.4.1.227). Catalysed by UDP-N-acetylglucosamine--N-acetylmuramyl-(pentapeptide) pyrophosphoryl-undecaprenol N-acetylglucosamine transferase: murG.
* UDP-N-acetyl-3-(1-carboxyvinyl)-D-glucosamine => UDP-N-acetylmuramate. UDP-N-acetylmuramate + NADP+ <=> UDP-N-acetyl-3-(1-carboxyvinyl)-D-glucosamine + NADPH + H+ (R03192, EC 1.3.1.98). Catalysed by UDP-N-acetylmuramate dehydrogenase: murB.
* trans,trans-Farnesyl diphosphate => di-trans,poly-cis-Undecaprenyl diphosphate. trans,trans-Farnesyl diphosphate + 8 Isopentenyl diphosphate <=> di-trans,poly-cis-Undecaprenyl diphosphate + 8 Diphosphate (R06447, EC 2.5.1.31). Catalysed by undecaprenyl diphosphate synthase: uppS (IPM89_07150).

[Other genes on the map]
* ftsW (IPM89_09935): peptidoglycan glycosyltransferase [K03588; EC 2.4.99.28]
* mtgA (IPM89_03550): peptidoglycan glycosyltransferase [K03814; EC 2.4.99.28]
* mrcB (IPM89_08540): penicillin-binding protein 1B [K05365; EC 2.4.99.28, 3.4.16.4]
* pbpC (IPM89_10805): penicillin-binding protein 1C [K05367; EC 2.4.99.28]
* mrdA (IPM89_04855): penicillin-binding protein 2 [K05515; EC 3.4.16.4]
* rodA (IPM89_04860): peptidoglycan glycosyltransferase [K05837; EC 2.4.99.28]
